L-glutamate biosynthesis via GLT pathway in Rhizoctonia solani AG-1 IA

Class: Amino-acid biosynthesis. Proteins placed by automatic annotation (unreviewed entries).

Sub-pathway: L-glutamate from 2-oxoglutarate and L-glutamine (NAD(+) route)
Step 1 of 1: glutamate synthase (NADH) (EC 1.4.1.14). Genes: AG1IA_05490 (L8WUK7)
  2 L-glutamate + NAD(+) = L-glutamine + 2-oxoglutarate + NADH + H(+) [RHEA:13753]
